One subsystem of EMBL GEMs Mesorhizobium alhagi CCNWXJ12 2, a genome-scale metabolic model of Mesorhizobium alhagi CCNWXJ12 2: 124 reactions and 51 genes.
The model file names no subsystems; reactions are grouped by the subsystem or pathway that their identifiers have in BiGG, VMH, KEGG or MetaCyc, so a group may be only a fragment of its pathway.

1. 3-oxoacyl-[acyl-carrier-protein] reductase (n-C4:0), EC 1.1.1.100
   Acetoacetyl-ACP + H+ + NADPH ⇌ (3R)-3-Hydroxyacyl-[acyl-carrier protein] + NADP+  (cytosol)
   Genes: WP_008836052.1 or WP_008836563.1 or WP_008837756.1 or WP_008837860.1

2. 3-hydroxyacyl-[acyl-carrier-protein] dehydratase (n-C4:0), EC 4.2.1.58
   (3R)-3-Hydroxyacyl-[acyl-carrier protein] → But-2-enoyl-[acyl-carrier protein] + H2O  (cytosol)
   Genes: WP_008834064.1 or WP_008837950.1

3. Enoyl-[acyl-carrier-protein] reductase (NADH) (n-C4:0), EC 2.3.1.-
   But-2-enoyl-[acyl-carrier protein] + H+ + NADH → Butyryl-ACP (n-C4:0ACP) + NAD+  (cytosol)
   Genes: WP_008834066.1

4. 3-oxoacyl-[acyl-carrier-protein] synthase (n-C6:0), EC 2.3.1.86
   Butyryl-ACP (n-C4:0ACP) + H+ + Malonyl-[acyl-carrier protein] → 3-Oxohexanoyl-[acyl-carrier protein] + Acyl carrier protein + CO2  (cytosol)
   Genes: WP_008834065.1 or WP_008834296.1 or WP_008836702.1 or WP_040585919.1

5. 3-oxoacyl-[acyl-carrier-protein] reductase (n-C6:0), EC 2.3.1.86
   3-Oxohexanoyl-[acyl-carrier protein] + H+ + NADPH ⇌ (R)-3-Hydroxyhexanoyl-[acyl-carrier protein] + NADP+  (cytosol)
   Genes: WP_008836052.1 or WP_008836563.1 or WP_008837756.1 or WP_008837860.1

6. 3-hydroxyacyl-[acyl-carrier-protein] dehydratase (n-C6:0), EC 4.2.1.59
   (R)-3-Hydroxyhexanoyl-[acyl-carrier protein] → H2O + Trans-Hex-2-enoyl-[acyl-carrier protein]  (cytosol)
   Genes: WP_008834064.1 or WP_008837950.1

7. Enoyl-[acyl-carrier-protein] reductase (NADH) (n-C6:0), EC 2.3.1.-
   H+ + NADH + Trans-Hex-2-enoyl-[acyl-carrier protein] → Hexanoyl-ACP (n-C6:0ACP) + NAD+  (cytosol)
   Genes: WP_008834066.1

8. 3-oxoacyl-[acyl-carrier-protein] synthase (n-C8:0), EC 2.3.1.86
   H+ + Hexanoyl-ACP (n-C6:0ACP) + Malonyl-[acyl-carrier protein] → 3-Oxooctanoyl-[acyl-carrier protein] + Acyl carrier protein + CO2  (cytosol)
   Genes: WP_008834065.1 or WP_008834296.1 or WP_008836702.1 or WP_040585919.1

9. 3-oxoacyl-[acyl-carrier-protein] reductase (n-C8:0), EC 2.3.1.86
   3-Oxooctanoyl-[acyl-carrier protein] + H+ + NADPH ⇌ (R)-3-Hydroxyoctanoyl-[acyl-carrier protein] + NADP+  (cytosol)
   Genes: WP_008836052.1 or WP_008836563.1 or WP_008837756.1 or WP_008837860.1

10. 3-hydroxyacyl-[acyl-carrier-protein] dehydratase (n-C8:0), EC 4.2.1.59
   (R)-3-Hydroxyoctanoyl-[acyl-carrier protein] → H2O + Trans-Oct-2-enoyl-[acyl-carrier protein]  (cytosol)
   Genes: WP_008834064.1 or WP_008837950.1

11. Enoyl-[acyl-carrier-protein] reductase (NADH) (n-C8:0), EC 2.3.1.-
   H+ + NADH + Trans-Oct-2-enoyl-[acyl-carrier protein] → NAD+ + Octanoyl-ACP (n-C8:0ACP)  (cytosol)
   Genes: WP_008834066.1

12. 3-oxoacyl-[acyl-carrier-protein] synthase (n-C10:0), EC 2.3.1.86
   H+ + Malonyl-[acyl-carrier protein] + Octanoyl-ACP (n-C8:0ACP) → 3-Oxodecanoyl-[acyl-carrier protein] + Acyl carrier protein + CO2  (cytosol)
   Genes: WP_008834065.1 or WP_008834296.1 or WP_008836702.1 or WP_040585919.1

13. 3-oxoacyl-[acyl-carrier-protein] reductase (n-C10:0), EC 2.3.1.86
   3-Oxodecanoyl-[acyl-carrier protein] + H+ + NADPH ⇌ (R)-3-Hydroxydecanoyl-[acyl-carrier protein] + NADP+  (cytosol)
   Genes: WP_008836052.1 or WP_008836563.1 or WP_008837756.1 or WP_008837860.1

14. 3-hydroxyacyl-[acyl-carrier-protein] dehydratase (n-C10:0), EC 4.2.1.59
   (R)-3-Hydroxydecanoyl-[acyl-carrier protein] → H2O + Trans-Dec-2-enoyl-[acyl-carrier protein]  (cytosol)
   Genes: WP_008834064.1 or WP_008837950.1

15. Enoyl-[acyl-carrier-protein] reductase (NADH) (n-C10:0), EC 2.3.1.-
   H+ + NADH + Trans-Dec-2-enoyl-[acyl-carrier protein] → Decanoyl-ACP (n-C10:0ACP) + NAD+  (cytosol)
   Genes: WP_008834066.1

16. 3-oxoacyl-[acyl-carrier-protein] synthase (n-C12:0), EC 2.3.1.86
   Decanoyl-ACP (n-C10:0ACP) + H+ + Malonyl-[acyl-carrier protein] → 3-Oxododecanoyl-[acyl-carrier protein] + Acyl carrier protein + CO2  (cytosol)
   Genes: WP_008834065.1 or WP_008834296.1 or WP_008836702.1 or WP_040585919.1

17. 3-oxoacyl-[acyl-carrier-protein] reductase (n-C12:0), EC 2.3.1.86
   3-Oxododecanoyl-[acyl-carrier protein] + H+ + NADPH ⇌ (R)-3-Hydroxydodecanoyl-[acyl-carrier protein] + NADP+  (cytosol)
   Genes: WP_008836052.1 or WP_008836563.1 or WP_008837756.1 or WP_008837860.1

18. 3-hydroxyacyl-[acyl-carrier-protein] dehydratase (n-C12:0), EC 4.2.1.59
   (R)-3-Hydroxydodecanoyl-[acyl-carrier protein] → H2O + Trans-Dodec-2-enoyl-[acyl-carrier protein]  (cytosol)
   Genes: WP_008834064.1 or WP_008837950.1

19. Enoyl-[acyl-carrier-protein] reductase (NADH) (n-C12:0), EC 2.3.1.-
   H+ + NADH + Trans-Dodec-2-enoyl-[acyl-carrier protein] → Dodecanoyl-ACP (n-C12:0ACP) + NAD+  (cytosol)
   Genes: WP_008834066.1

20. 3-oxoacyl-[acyl-carrier-protein] synthase (n-C14:0), EC 2.3.1.86
   Dodecanoyl-ACP (n-C12:0ACP) + H+ + Malonyl-[acyl-carrier protein] → 3-Oxotetradecanoyl-[acyl-carrier protein] + Acyl carrier protein + CO2  (cytosol)
   Genes: WP_008834065.1 or WP_008834296.1 or WP_008836702.1 or WP_040585919.1

21. 3-oxoacyl-[acyl-carrier-protein] reductase (n-C14:0), EC 2.3.1.86
   3-Oxotetradecanoyl-[acyl-carrier protein] + H+ + NADPH ⇌ (R)-3-Hydroxytetradecanoyl-[acyl-carrier protein] + NADP+  (cytosol)
   Genes: WP_008836052.1 or WP_008836563.1 or WP_008837756.1 or WP_008837860.1

22. 3-hydroxyacyl-[acyl-carrier-protein] dehydratase (n-C14:0), EC 4.2.1.59
   (R)-3-Hydroxytetradecanoyl-[acyl-carrier protein] → H2O + Trans-Tetradec-2-enoyl-[acyl-carrier protein]  (cytosol)
   Genes: WP_008834064.1 or WP_008837950.1

23. Enoyl-[acyl-carrier-protein] reductase (NADH) (n-C14:0), EC 2.3.1.-
   H+ + NADH + Trans-Tetradec-2-enoyl-[acyl-carrier protein] → Myristoyl-ACP (n-C14:0ACP) + NAD+  (cytosol)
   Genes: WP_008834066.1

24. 3-oxoacyl-[acyl-carrier-protein] synthase (n-C16:0), EC 2.3.1.86
   H+ + Malonyl-[acyl-carrier protein] + Myristoyl-ACP (n-C14:0ACP) → 3-Oxohexadecanoyl-[acyl-carrier protein] + Acyl carrier protein + CO2  (cytosol)
   Genes: WP_008834065.1 or WP_008834296.1 or WP_008836702.1 or WP_040585919.1

25. 3-oxoacyl-[acyl-carrier-protein] reductase (n-C16:0), EC 2.3.1.86
   3-Oxohexadecanoyl-[acyl-carrier protein] + H+ + NADPH ⇌ R-3-hydroxypalmitoyl-[acyl-carrier protein] + NADP+  (cytosol)
   Genes: WP_008836052.1 or WP_008836563.1 or WP_008837756.1 or WP_008837860.1

26. 3-hydroxyacyl-[acyl-carrier-protein] dehydratase (n-C16:0), EC 4.2.1.59
   R-3-hydroxypalmitoyl-[acyl-carrier protein] → H2O + Trans-Hexadec-2-enoyl-[acyl-carrier protein]  (cytosol)
   Genes: WP_008834064.1 or WP_008837950.1

27. Enoyl-[acyl-carrier-protein] reductase (NADH) (n-C16:0), EC 1.3.1.9
   H+ + NADH + Trans-Hexadec-2-enoyl-[acyl-carrier protein] → NAD+ + Palmitoyl-ACP (n-C16:0ACP)  (cytosol)
   Genes: WP_008834066.1

28. 3-oxoacyl-[acyl-carrier-protein] synthase (n-C18:0), EC 2.3.1.41
   H+ + Malonyl-[acyl-carrier protein] + Palmitoyl-ACP (n-C16:0ACP) → 3-Oxooctadecanoyl-[acyl-carrier protein] + Acyl carrier protein + CO2  (cytosol)
   Genes: WP_008834065.1 or WP_008834296.1 or WP_008836702.1 or WP_040585919.1

29. 3-oxoacyl-[acyl-carrier-protein] reductase (n-C18:0), EC 1.1.1.100
   3-Oxooctadecanoyl-[acyl-carrier protein] + H+ + NADPH ⇌ (R)-3-Hydroxyoctadecanoyl-[acyl-carrier protein] + NADP+  (cytosol)
   Genes: WP_008836052.1 or WP_008836563.1 or WP_008837756.1 or WP_008837860.1

30. 3-hydroxyacyl-[acyl-carrier-protein] dehydratase (n-C18:0), EC 4.2.1.61
   (R)-3-Hydroxyoctadecanoyl-[acyl-carrier protein] → H2O + Trans-octadec-2-enoyl-[acyl-carrier protein]  (cytosol)
   Genes: WP_008834064.1 or WP_008837950.1

31. Enoyl-[acyl-carrier-protein] reductase (NADH) (n-C18:0), EC 1.3.1.9
   H+ + NADH + Trans-octadec-2-enoyl-[acyl-carrier protein] → NAD+ + Octadecanoyl-ACP (n-C18:0ACP)  (cytosol)
   Genes: WP_008834066.1

32. Enoyl-[acyl-carrier-protein] reductase (NADPH) (n-C18:0), EC 1.3.1.10
   H+ + NADPH + Trans-octadec-2-enoyl-[acyl-carrier protein] → NADP+ + Octadecanoyl-ACP (n-C18:0ACP)  (cytosol)
   Genes: WP_008834066.1

33. Acyl-[acyl-carrier-protein] synthetase (n-C14:0), EC 6.2.1.20
   Acyl carrier protein + ATP + Tetradecanoate (n-C14:0) → AMP + Myristoyl-ACP (n-C14:0ACP) + Diphosphate  (cytosol)
   Genes: WP_008836072.1 or (WP_008836051.1 and WP_008836072.1)

34. Acyl-[acyl-carrier-protein] synthetase  (n-C14:1), EC 6.2.1.20
   Acyl carrier protein + ATP + Tetradecenoate (n-C14:1) → AMP + Diphosphate + Cis-tetradec-7-enoyl-[acyl-carrier protein] (n-C14:1)  (cytosol)
   Genes: WP_008836072.1 or (WP_008836051.1 and WP_008836072.1)

35. 3-oxoacyl-[acyl-carrier-protein] synthase (n-C16:1), EC 2.3.1.41
   H+ + Malonyl-[acyl-carrier protein] + Cis-tetradec-7-enoyl-[acyl-carrier protein] (n-C14:1) → 3-oxo-cis-palm-9-eoyl-[acyl-carrier protein] + Acyl carrier protein + CO2  (cytosol)
   Genes: WP_008834065.1 or WP_008834296.1 or WP_008836702.1 or WP_040585919.1

36. 3-oxoacyl-[acyl-carrier-protein] reductase (n-C16:1), EC 1.1.1.100
   3-oxo-cis-palm-9-eoyl-[acyl-carrier protein] + H+ + NADPH → (R)-3-hydroxy-cis-palm-9-eoyl-[acyl-carrier protein] + NADP+  (cytosol)
   Genes: WP_008836052.1 or WP_008836563.1 or WP_008837756.1 or WP_008837860.1

37. 3-hydroxyacyl-[acyl-carrier-protein] dehydratase (n-C16:1), EC 4.2.1.61
   (R)-3-hydroxy-cis-palm-9-eoyl-[acyl-carrier protein] → H2O + Trans-3-cis-9-palmitoleoyl-[acyl-carrier protein]  (cytosol)
   Genes: WP_008834064.1 or WP_008837950.1

38. Enoyl-[acyl-carrier-protein] reductase (NADH) (n-C16:1), EC 1.3.1.9
   H+ + NADH + Trans-3-cis-9-palmitoleoyl-[acyl-carrier protein] → Cis-hexadec-9-enoyl-[acyl-carrier protein] (n-C16:1) + NAD+  (cytosol)
   Genes: WP_008834066.1

39. 3-oxoacyl-[acyl-carrier-protein] synthase (n-C18:1), EC 2.3.1.179
   H+ + Cis-hexadec-9-enoyl-[acyl-carrier protein] (n-C16:1) + Malonyl-[acyl-carrier protein] → 3-oxo-cis-vacc-11-enoyl-[acyl-carrier protein] + Acyl carrier protein + CO2  (cytosol)
   Genes: WP_008834065.1 or WP_008834296.1 or WP_008836702.1 or WP_040585919.1

40. 3-oxoacyl-[acyl-carrier-protein] reductase (n-C18:1), EC 1.1.1.100
   3-oxo-cis-vacc-11-enoyl-[acyl-carrier protein] + H+ + NADPH → (R)-3-hydroxy-cis-vacc-11-enoyl-[acyl-carrier protein] + NADP+  (cytosol)
   Genes: WP_008836052.1 or WP_008836563.1 or WP_008837756.1 or WP_008837860.1

41. 3-hydroxyacyl-[acyl-carrier-protein] dehydratase (n-C18:1), EC 4.2.1.61
   (R)-3-hydroxy-cis-vacc-11-enoyl-[acyl-carrier protein] → H2O + Trans-3-cis-11-vacceoyl-[acyl-carrier protein]  (cytosol)
   Genes: WP_008834064.1 or WP_008837950.1

42. Enoyl-[acyl-carrier-protein] reductase (NADH) (n-C18:1), EC 1.3.1.9
   H+ + NADH + Trans-3-cis-11-vacceoyl-[acyl-carrier protein] → NAD+ + Cis-octadec-11-enoyl-[acyl-carrier protein] (n-C18:1)  (cytosol)
   Genes: WP_008834066.1

43. Enoyl-[acyl-carrier-protein] reductase (NADPH) (n-C18:1), EC 1.3.1.10
   H+ + NADPH + Trans-3-cis-11-vacceoyl-[acyl-carrier protein] → NADP+ + Cis-octadec-11-enoyl-[acyl-carrier protein] (n-C18:1)  (cytosol)
   Genes: WP_008834066.1

44. Acyl-[acyl-carrier-protein] synthetase  (n-C16:0), EC 6.2.1.20
   Acyl carrier protein + ATP + Hexadecanoate (n-C16:0) → AMP + Palmitoyl-ACP (n-C16:0ACP) + Diphosphate  (cytosol)
   Genes: WP_008836072.1 or (WP_008836051.1 and WP_008836072.1)

45. Acyl-[acyl-carrier-protein] synthetase  (n-C16:1)
   Acyl carrier protein + ATP + Hexadecenoate (n-C16:1) → AMP + Cis-hexadec-9-enoyl-[acyl-carrier protein] (n-C16:1) + Diphosphate  (cytosol)
   Genes: WP_008836072.1 or (WP_008836051.1 and WP_008836072.1)

46. Acyl-[acyl-carrier-protein] synthetase  (n-C18:1)
   Acyl carrier protein + ATP + Octadecenoate (n-C18:1) → AMP + Cis-octadec-11-enoyl-[acyl-carrier protein] (n-C18:1) + Diphosphate  (cytosol)
   Genes: WP_008836072.1 or (WP_008836051.1 and WP_008836072.1)

47. Acyl-[acyl-carrier-protein] synthetase  (n-C18:0), EC 6.2.1.20
   Acyl carrier protein + ATP + Octadecanoate (n-C18:0) → AMP + Octadecanoyl-ACP (n-C18:0ACP) + Diphosphate  (cytosol)
   Genes: WP_008836051.1 and WP_008836072.1

48. Acyl-[acyl-carrier-protein] synthetase  (n-C12:0), EC 6.2.1.
   Acyl carrier protein + ATP + Dodecanoate (n-C12:0) → AMP + Dodecanoyl-ACP (n-C12:0ACP) + Diphosphate  (cytosol)
   Genes: WP_008836051.1 and WP_008836072.1

49. Acyl-[acyl-carrier-protein] synthetase  (n-C10:0), EC 6.2.1.20
   Acyl carrier protein + ATP + Decanoate (n-C10:0) → AMP + Decanoyl-ACP (n-C10:0ACP) + Diphosphate  (cytosol)
   Genes: WP_008836051.1 and WP_008836072.1

50. Acyl-[acyl-carrier-protein] synthetase  (n-C8:0), EC 6.2.1.
   Acyl carrier protein + ATP + Octanoate (n-C8:0) → AMP + Octanoyl-ACP (n-C8:0ACP) + Diphosphate  (cytosol)
   Genes: WP_008836051.1 and WP_008836072.1

51. Enoyl-[acyl-carrier-protein] reductase (NADPH) (n-C16:1), EC 1.3.1.10
   H+ + NADPH + Trans-3-cis-9-palmitoleoyl-[acyl-carrier protein] → Cis-hexadec-9-enoyl-[acyl-carrier protein] (n-C16:1) + NADP+  (cytosol)
   Genes: WP_008834066.1

52. Enoyl-[acyl-carrier-protein] reductase (NADPH) (n-C16:0), EC 1.3.1.10
   H+ + NADPH + Trans-Hexadec-2-enoyl-[acyl-carrier protein] → NADP+ + Palmitoyl-ACP (n-C16:0ACP)  (cytosol)
   Genes: WP_008834066.1

53. Enoyl-[acyl-carrier-protein] reductase (NADPH) (n-C14:0), EC 2.3.1.86
   H+ + NADPH + Trans-Tetradec-2-enoyl-[acyl-carrier protein] → Myristoyl-ACP (n-C14:0ACP) + NADP+  (cytosol)
   Genes: WP_008834066.1

54. Enoyl-[acyl-carrier-protein] reductase (NADPH) (n-C12:0), EC 2.3.1.86
   H+ + NADPH + Trans-Dodec-2-enoyl-[acyl-carrier protein] → Dodecanoyl-ACP (n-C12:0ACP) + NADP+  (cytosol)
   Genes: WP_008834066.1

55. Enoyl-[acyl-carrier-protein] reductase (NADPH) (n-C10:0), EC 2.3.1.86
   H+ + NADPH + Trans-Dec-2-enoyl-[acyl-carrier protein] → Decanoyl-ACP (n-C10:0ACP) + NADP+  (cytosol)
   Genes: WP_008834066.1

56. Trans-2-decenoyl-ACP isomerase
   Trans-Dec-2-enoyl-[acyl-carrier protein] ⇌ Cis-dec-3-enoyl-[acyl-carrier protein] (n-C10:1)  (cytosol)
   Genes: WP_008834064.1 or WP_008837950.1

57. 3-oxoacyl-[acyl-carrier-protein] synthase (n-C12:1), EC 2.3.1.41
   Cis-dec-3-enoyl-[acyl-carrier protein] (n-C10:1) + H+ + Malonyl-[acyl-carrier protein] → 3-oxo-cis-dodec-5-enoyl-[acyl-carrier protein] + Acyl carrier protein + CO2  (cytosol)
   Genes: WP_008834065.1 or WP_008834296.1 or WP_008836702.1 or WP_040585919.1

58. 3-oxoacyl-[acyl-carrier-protein] reductase (n-C12:1), EC 1.1.1.100
   3-oxo-cis-dodec-5-enoyl-[acyl-carrier protein] + H+ + NADPH → (R)-3-hydroxy-cis-dodec-5-enoyl-[acyl-carrier protein] + NADP+  (cytosol)
   Genes: WP_008836052.1 or WP_008836563.1 or WP_008837756.1 or WP_008837860.1

59. 3-hydroxyacyl-[acyl-carrier-protein] dehydratase (n-C12:1), EC 4.2.1.61
   (R)-3-hydroxy-cis-dodec-5-enoyl-[acyl-carrier protein] → H2O + Trans-3-cis-5-dodecenoyl-[acyl-carrier protein]  (cytosol)
   Genes: WP_008834064.1 or WP_008837950.1

60. Enoyl-[acyl-carrier-protein] reductase (NADH) (n-C12:1), EC 1.3.1.9
   H+ + NADH + Trans-3-cis-5-dodecenoyl-[acyl-carrier protein] → Cis-dodec-5-enoyl-[acyl-carrier protein] (n-C12:1) + NAD+  (cytosol)
   Genes: WP_008834066.1

61. 3-oxoacyl-[acyl-carrier-protein] synthase (n-C14:1), EC 2.3.1.41
   Cis-dodec-5-enoyl-[acyl-carrier protein] (n-C12:1) + H+ + Malonyl-[acyl-carrier protein] → 3-oxo-cis-myristol-7-eoyl-[acyl-carrier protein] + Acyl carrier protein + CO2  (cytosol)
   Genes: WP_008834065.1 or WP_008834296.1 or WP_008836702.1 or WP_040585919.1

62. 3-oxoacyl-[acyl-carrier-protein] reductase (n-C14:1), EC 1.1.1.100
   3-oxo-cis-myristol-7-eoyl-[acyl-carrier protein] + H+ + NADPH → (R)-3-hydroxy-cis-myristol-7-eoyl-[acyl-carrier protein] + NADP+  (cytosol)
   Genes: WP_008836052.1 or WP_008836563.1 or WP_008837756.1 or WP_008837860.1

63. 3-hydroxyacyl-[acyl-carrier-protein] dehydratase (n-C14:1), EC 4.2.1.61
   (R)-3-hydroxy-cis-myristol-7-eoyl-[acyl-carrier protein] → H2O + Trans-3-cis-7-myristoleoyl-[acyl-carrier protein]  (cytosol)
   Genes: WP_008834064.1 or WP_008837950.1

64. Enoyl-[acyl-carrier-protein] reductase (NADH) (n-C14:1), EC 1.3.1.9
   H+ + NADH + Trans-3-cis-7-myristoleoyl-[acyl-carrier protein] → NAD+ + Cis-tetradec-7-enoyl-[acyl-carrier protein] (n-C14:1)  (cytosol)
   Genes: WP_008834066.1

65. Enoyl-[acyl-carrier-protein] reductase (NADPH) (n-C14:1), EC 1.3.1.10
   H+ + NADPH + Trans-3-cis-7-myristoleoyl-[acyl-carrier protein] → NADP+ + Cis-tetradec-7-enoyl-[acyl-carrier protein] (n-C14:1)  (cytosol)
   Genes: WP_008834066.1

66. Enoyl-[acyl-carrier-protein] reductase (NADPH) (n-C12:1), EC 1.3.1.10
   H+ + NADPH + Trans-3-cis-5-dodecenoyl-[acyl-carrier protein] → Cis-dodec-5-enoyl-[acyl-carrier protein] (n-C12:1) + NADP+  (cytosol)
   Genes: WP_008834066.1

67. Enoyl-[acyl-carrier-protein] reductase (NADPH) (n-C8:0), EC 2.3.1.86
   H+ + NADPH + Trans-Oct-2-enoyl-[acyl-carrier protein] → NADP+ + Octanoyl-ACP (n-C8:0ACP)  (cytosol)
   Genes: WP_008834066.1

68. Enoyl-[acyl-carrier-protein] reductase (NADPH) (n-C6:0), EC 2.3.1.86
   H+ + NADPH + Trans-Hex-2-enoyl-[acyl-carrier protein] → Hexanoyl-ACP (n-C6:0ACP) + NADP+  (cytosol)
   Genes: WP_008834066.1

69. Enoyl-[acyl-carrier-protein] reductase (NADPH) (n-C4:0), EC 2.3.1.86
   But-2-enoyl-[acyl-carrier protein] + H+ + NADPH → Butyryl-ACP (n-C4:0ACP) + NADP+  (cytosol)
   Genes: WP_008834066.1

70. D-alanine-D-alanine ligase (reversible), EC 6.3.2.4
   2 D-Alanine + ATP ⇌ ADP + D-Alanyl-D-alanine + H+ + Phosphate  (cytosol)
   Genes: WP_008837085.1 or WP_008837226.1

71. UDP-N-acetylmuramoyl-L-alanyl-D-glutamyl-meso-2,6-diaminopimeloyl-D-alanyl-D-alanine synthetase, EC 6.3.2.10
   D-Alanyl-D-alanine + ATP + UDP-N-acetylmuramoyl-L-alanyl-D-gamma-glutamyl-meso-2,6-diaminopimelate → ADP + H+ + Phosphate + UDP-N-acetylmuramoyl-L-alanyl-D-glutamyl-meso-2,6-diaminopimeloyl-D-alanyl-D-alanine  (cytosol)
   Genes: WP_008837094.1

72. Phospho-N-acetylmuramoyl-pentapeptide-transferase (meso-2,6-diaminopimelate), EC 2.7.8.13
   Undecaprenyl phosphate + UDP-N-acetylmuramoyl-L-alanyl-D-glutamyl-meso-2,6-diaminopimeloyl-D-alanyl-D-alanine → Undecaprenyl-diphospho-N-acetylmuramoyl-L-alanyl-D-glutamyl-meso-2,6-diaminopimeloyl-D-alanyl-D-alanine + UMP  (cytosol)
   Genes: WP_008837093.1

73. UDP-N-acetylglucosamine-N-acetylmuramyl-(pentapeptide)pyrophosphoryl-undecaprenol N-acetylglucosamine transferase, EC 2.4.1.227
   UDP-N-acetyl-D-glucosamine + Undecaprenyl-diphospho-N-acetylmuramoyl-L-alanyl-D-glutamyl-meso-2,6-diaminopimeloyl-D-alanyl-D-alanine → H+ + Undecaprenyl-diphospho-N-acetylmuramoyl-(N-acetylglucosamine)-L-ala-D-glu-meso-2,6-diaminopimeloyl-D-ala-D-ala + UDP  (cytosol)
   Genes: WP_008837090.1

74. Ethanolamine ammonia-lyase, EC 4.3.1.7
   Ethanolamine → Acetaldehyde + Ammonium  (cytosol)

75. Fatty-acid-CoA ligase (decanoate transport via vectoral Co-A coupling)
   ATP [cytosol] + CoA [cytosol] + Decanoate (n-C10:0) [periplasm] + H+ [periplasm] → AMP [cytosol] + Decanoyl-CoA (n-C10:0CoA) [cytosol] + H+ [cytosol] + Diphosphate [cytosol]
   Genes: WP_008835121.1 or WP_008839384.1 or WP_085984168.1

76. Fatty-acid-CoA thioesterase (decanoate), EC 3.1.2.2
   Decanoyl-CoA (n-C10:0CoA) + H2O → CoA + Decanoate (n-C10:0) + H+  (cytosol)
   Genes: WP_008834573.1

77. Fatty-acid-CoA ligase (dodecanoate transport via vectoral Co-A coupling)
   ATP [cytosol] + CoA [cytosol] + Dodecanoate (n-C12:0) [periplasm] + H+ [periplasm] → AMP [cytosol] + Dodecanoyl-CoA (n-C12:0CoA) [cytosol] + H+ [cytosol] + Diphosphate [cytosol]
   Genes: WP_008835121.1 or WP_008839384.1 or WP_085984168.1

78. Fatty-acid-CoA thioesterase (dodecanoate), EC 3.1.2.2
   Dodecanoyl-CoA (n-C12:0CoA) + H2O → CoA + Dodecanoate (n-C12:0) + H+  (cytosol)
   Genes: WP_008834573.1

79. Fatty-acid-CoA ligase (tetradecanoate transport via vectoral Co-A coupling)
   ATP [cytosol] + CoA [cytosol] + H+ [periplasm] + Tetradecanoate (n-C14:0) [periplasm] → AMP [cytosol] + H+ [cytosol] + Diphosphate [cytosol] + Tetradecanoyl-CoA (n-C14:0CoA) [cytosol]
   Genes: WP_008835121.1 or WP_008839384.1 or WP_085984168.1

80. Fatty-acid-CoA thioesterase (tetradecanoate), EC 3.1.2.2
   H2O + Tetradecanoyl-CoA (n-C14:0CoA) → CoA + H+ + Tetradecanoate (n-C14:0)  (cytosol)
   Genes: WP_008834573.1 or WP_008835651.1

81. Fatty-acid-CoA ligase (tetradecenoate transport via vectoral Co-A coupling)
   ATP [cytosol] + CoA [cytosol] + H+ [periplasm] + Tetradecenoate (n-C14:1) [periplasm] → AMP [cytosol] + H+ [cytosol] + Diphosphate [cytosol] + Tetradecenoyl-CoA (n-C14:1CoA) [cytosol]
   Genes: WP_008839384.1 or WP_085984168.1

82. Fatty-acid-CoA thioesterase (tetradecenoate)
   H2O + Tetradecenoyl-CoA (n-C14:1CoA) → CoA + H+ + Tetradecenoate (n-C14:1)  (cytosol)
   Genes: WP_008834573.1

83. Fatty-acid-CoA ligase (hexadecanoate transport via vectoral Co-A coupling)
   ATP [cytosol] + CoA [cytosol] + H+ [periplasm] + Hexadecanoate (n-C16:0) [periplasm] → AMP [cytosol] + H+ [cytosol] + Palmitoyl-CoA (n-C16:0CoA) [cytosol] + Diphosphate [cytosol]
   Genes: WP_008835121.1 or WP_008839384.1 or WP_085984168.1

84. Fatty-acid-CoA thioesterase (hexadecanoate), EC 3.1.2.22
   H2O + Palmitoyl-CoA (n-C16:0CoA) → CoA + H+ + Hexadecanoate (n-C16:0)  (cytosol)
   Genes: WP_008834573.1 or WP_008835651.1

85. Fatty-acid-CoA ligase (hexadecenoate transport via vectoral Co-A coupling)
   ATP [cytosol] + CoA [cytosol] + H+ [periplasm] + Hexadecenoate (n-C16:1) [periplasm] → AMP [cytosol] + H+ [cytosol] + Hexadecenoyl-CoA (n-C16:1CoA) [cytosol] + Diphosphate [cytosol]
   Genes: WP_008839384.1 or WP_085984168.1

86. Fatty-acid-CoA thioesterase (hexadecenoate)
   H2O + Hexadecenoyl-CoA (n-C16:1CoA) → CoA + H+ + Hexadecenoate (n-C16:1)  (cytosol)
   Genes: WP_008834573.1 or WP_008835651.1

87. Fatty-acid-CoA ligase (octadecanoate transport via vectoral Co-A coupling)
   ATP [cytosol] + CoA [cytosol] + H+ [periplasm] + Octadecanoate (n-C18:0) [periplasm] → AMP [cytosol] + H+ [cytosol] + Diphosphate [cytosol] + Stearoyl-CoA (n-C18:0CoA) [cytosol]
   Genes: WP_008839384.1 or WP_085984168.1

88. Fatty-acid-CoA thioesterase (octadecanoate), EC 3.1.2.2
   H2O + Stearoyl-CoA (n-C18:0CoA) → CoA + H+ + Octadecanoate (n-C18:0)  (cytosol)
   Genes: WP_008834573.1

89. Fatty-acid-CoA ligase (octadecenoate transport via vectoral Co-A coupling)
   ATP [cytosol] + CoA [cytosol] + H+ [periplasm] + Octadecenoate (n-C18:1) [periplasm] → AMP [cytosol] + H+ [cytosol] + Octadecenoyl-CoA (n-C18:1CoA) [cytosol] + Diphosphate [cytosol]
   Genes: WP_008839384.1 or WP_085984168.1

90. Fatty-acid-CoA thioesterase (octadecenoate)
   H2O + Octadecenoyl-CoA (n-C18:1CoA) → CoA + H+ + Octadecenoate (n-C18:1)  (cytosol)
   Genes: WP_008834573.1

91. Fatty-acid-CoA ligase (hexanoate transport via vectoral Co-A coupling)
   ATP [cytosol] + CoA [cytosol] + H+ [periplasm] + Hexanoate (n-C6:0) [periplasm] → AMP [cytosol] + H+ [cytosol] + Hexanoyl-CoA (n-C6:0CoA) [cytosol] + Diphosphate [cytosol]
   Genes: WP_008835121.1 or WP_008839384.1 or WP_085984168.1

92. Fatty-acid-CoA thioesterase (hexanoate)
   H2O + Hexanoyl-CoA (n-C6:0CoA) → CoA + H+ + Hexanoate (n-C6:0)  (cytosol)
   Genes: WP_008834573.1

93. Fatty-acid-CoA ligase (octanoate transport via vectoral Co-A coupling)
   ATP [cytosol] + CoA [cytosol] + H+ [periplasm] + Octanoate (n-C8:0) [periplasm] → AMP [cytosol] + H+ [cytosol] + Octanoyl-CoA (n-C8:0CoA) [cytosol] + Diphosphate [cytosol]
   Genes: WP_008835121.1 or WP_008839384.1 or WP_085984168.1

94. Fatty-acid-CoA thioesterase (octanoate)
   H2O + Octanoyl-CoA (n-C8:0CoA) → CoA + H+ + Octanoate (n-C8:0)  (cytosol)
   Genes: WP_008834573.1

95. Glucosamine-1-phosphate N-acetyltransferase, EC 2.3.1.157
   Acetyl-CoA + D-Glucosamine 1-phosphate → N-Acetyl-D-glucosamine 1-phosphate + CoA + H+  (cytosol)
   Genes: WP_008837809.1

96. UDP-N-acetylglucosamine diphosphorylase, EC 2.7.7.23
   N-Acetyl-D-glucosamine 1-phosphate + H+ + UTP → Diphosphate + UDP-N-acetyl-D-glucosamine  (cytosol)
   Genes: WP_008837809.1

97. UDP-N-acetylglucosamine 1-carboxyvinyltransferase, EC 2.5.1.7
   Phosphoenolpyruvate + UDP-N-acetyl-D-glucosamine → Phosphate + UDP-N-acetyl-3-O-(1-carboxyvinyl)-D-glucosamine  (cytosol)
   Genes: WP_008838554.1

98. UDP-N-acetylenolpyruvoylglucosamine reductase, EC 1.3.1.98
   H+ + NADPH + UDP-N-acetyl-3-O-(1-carboxyvinyl)-D-glucosamine → NADP+ + UDP-N-acetylmuramate  (cytosol)
   Genes: WP_008837088.1

99. UDP-N-acetylmuramoyl-L-alanine synthetase, EC 6.3.2.8
   L-Alanine + ATP + UDP-N-acetylmuramate → ADP + H+ + Phosphate + UDP-N-acetylmuramoyl-L-alanine  (cytosol)
   Genes: WP_008837089.1

100. UDP-N-acetylmuramoyl-L-alanyl-D-glutamate synthetase, EC 6.3.2.9
   ATP + D-Glutamate + UDP-N-acetylmuramoyl-L-alanine → ADP + H+ + Phosphate + UDP-N-acetylmuramoyl-L-alanyl-D-glutamate  (cytosol)
   Genes: WP_008837092.1

101. UDP-N-acetylmuramoyl-L-alanyl-D-glutamyl-meso-2,6-diaminopimelate synthetase, EC 6.3.2.13
   Meso-2,6-Diaminoheptanedioate + ATP + UDP-N-acetylmuramoyl-L-alanyl-D-glutamate → ADP + H+ + Phosphate + UDP-N-acetylmuramoyl-L-alanyl-D-gamma-glutamyl-meso-2,6-diaminopimelate  (cytosol)
   Genes: WP_008837095.1

102. Alpha-D-glucose cytidylyltransferase, EC 2.7.7.33
   CTP + D-Glucose 1-phosphate + H+ ⇌ Diphosphate + CDP-glucose  (cytosol)
   Genes: WP_008838888.1

103. CDP glucose 4 6 dehydratase, EC 4.2.1.45
   CDP-glucose → H2O + CDP-4-dehydro-6-deoxy-D-glucose  (cytosol)

104. CDP 4 dehydro 6 deoxyglucose reductase
   H+ + NADH + CDP-4-dehydro-6-deoxy-D-glucose → H2O + NAD+ + CDP-4-dehydro-3-6-dideoxy-D-glucose  (cytosol)

105. CDP abequose synthase
   H+ + NADH + CDP-4-dehydro-3-6-dideoxy-D-glucose → NAD+ + CDP-abequose  (cytosol)

106. Glucose-1-phosphate thymidylyltransferase, EC 2.7.7.24
   DTTP + D-Glucose 1-phosphate + H+ → DTDPglucose + Diphosphate  (cytosol)
   Genes: WP_008838888.1

107. DTDPglucose 4,6-dehydratase, EC 4.2.1.46
   DTDPglucose → DTDP-4-dehydro-6-deoxy-D-glucose + H2O  (cytosol)
   Genes: WP_008833665.1 or WP_008835795.1 or WP_008836059.1 or WP_008836926.1

108. DTDP-4-dehydrorhamnose 3,5-epimerase, EC 5.1.3.13
   DTDP-4-dehydro-6-deoxy-D-glucose → DTDP-4-dehydro-6-deoxy-L-mannose  (cytosol)
   Genes: WP_008838890.1

109. DTDP-4-dehydrorhamnose reductase, EC 1.1.1.133
   DTDP-4-dehydro-6-deoxy-L-mannose + H+ + NADPH → DTDP-L-rhamnose + NADP+  (cytosol)

110. UTP-glucose-1-phosphate uridylyltransferase (irreversible), EC 2.7.7.9
   D-Glucose 1-phosphate + H+ + UTP → Diphosphate + UDPglucose  (cytosol)
   Genes: WP_008835398.1

111. UDPglucose 6-dehydrogenase, EC 1.1.1.22
   H2O + 2 NAD+ + UDPglucose → 3 H+ + 2 NADH + UDP-D-glucuronate  (cytosol)
   Genes: WP_008838833.1 or WP_008840597.1

112. Glutamine-fructose-6-phosphate transaminase, EC 2.6.1.16
   D-Fructose 6-phosphate + L-Glutamine → D-Glucosamine 6-phosphate + L-Glutamate  (cytosol)
   Genes: WP_008835933.1 or WP_008837810.1 or WP_008838459.1 or WP_040584512.1

113. Phosphoglucosamine mutase, EC 5.4.2.10
   D-Glucosamine 1-phosphate ⇌ D-Glucosamine 6-phosphate  (cytosol)
   Genes: WP_008834597.1

114. Glutamate racemase, EC 5.1.1.3
   D-Glutamate ⇌ L-Glutamate  (cytosol)
   Genes: WP_008836608.1

115. Murein D,D-carboxypeptidase (murein5px4p) (periplasm), EC 3.4.16.4
   H2O + Two disacharide linked murein units, pentapeptide crosslinked tetrapeptide (A2pm->D-ala) (middle of chain) → D-Alanine + Two disacharide linked murein units, tetrapeptide corsslinked tetrapeptide (A2pm->D-ala) (middle of chain)  (extracellular space)
   Genes: WP_008834291.1

116. Murein D,D-carboxypeptidase (murein5px4px4p) (periplasm), EC 3.4.16.4
   H2O + Three disacharide linked murein units (pentapeptide crosslinked tetrapeptide (A2pm->D-ala) tetrapeptide corsslinked tetrapeptide (A2pm->D-ala)) (middle of chain) → D-Alanine + Three disacharide linked murein units (tetrapeptide crosslinked tetrapeptide (A2pm->D-ala) & tetrapeptide corsslinked tetrapeptide (A2pm->D-ala)) (middle of chain)  (extracellular space)
   Genes: WP_008834291.1

117. Murein D,D-carboxypeptidase (murein5p5p) (periplasm), EC 3.4.16.4
   H2O + Two linked disacharide pentapeptide murein units (uncrosslinked, middle of chain) → D-Alanine + Two linked disacharide pentapeptide and tetrapeptide murein units (uncrosslinked, middle of chain)  (extracellular space)
   Genes: WP_008834291.1

118. Murein D,D-carboxypeptidase (murein5p4p) (periplasm), EC 3.4.16.4
   H2O + Two linked disacharide pentapeptide and tetrapeptide murein units (uncrosslinked, middle of chain) → D-Alanine + Two linked disacharide tetrapeptide murein units (uncrosslinked, middle of chain)  (extracellular space)
   Genes: WP_008834291.1

119. Murein D,D-carboxypeptidase (murein5p3p) (periplasm), EC 3.4.16.4
   H2O + Two linked disacharide pentapeptide and tripeptide murein units (uncrosslinked, middle of chain) → D-Alanine + Two linked disacharide tetrapeptide and tripeptide murein units (uncrosslinked, middle of chain)  (extracellular space)
   Genes: WP_008834291.1

120. Myo-inositol 1-phosphatase, EC 3.1.3.25
   H2O + 1D-myo-Inositol 1-phosphate → Myo-Inositol + Phosphate  (cytosol)
   Genes: WP_008834648.1 or WP_008836811.1

121. O-antigen Acetyl-Transferase
   Acetyl-CoA + Undecaprenyl diphosphate galactose-rhamnose-mannose-abequose → CoA + Undecaprenyl diphosphate galactose-rhamnose-mannose-abequose-acetyl  (cytosol)

122. Undecaprenyl-diphosphatase
   H2O + Undecaprenyl diphosphate → H+ + Phosphate + Undecaprenyl phosphate  (cytosol)
   Genes: WP_008833883.1 or WP_008840369.1

123. GDP-mannose phyrophosphatase, EC 3.6.1.21
   GDP-D-mannose + H2O → GMP + 2 H+ + D-Mannose 1-phosphate  (cytosol)
   Genes: WP_008835249.1

124. Mannose-1-phosphate guanylyltransferase (GDP), EC 2.7.7.22
   GDP + H+ + D-Mannose 1-phosphate → GDP-D-mannose + Phosphate  (cytosol)
   Genes: WP_008838821.1

Genes: WP_008834064.1, WP_008837950.1, WP_008836052.1, WP_008836563.1, WP_008837756.1, WP_008837860.1, WP_008834065.1, WP_008834296.1, WP_008836702.1, WP_040585919.1, WP_008836072.1, WP_008836051.1, WP_008837085.1, WP_008837226.1, WP_008834066.1, WP_008834573.1, WP_008835651.1, WP_008835121.1, WP_008839384.1, WP_085984168.1, WP_008837809.1, WP_008838888.1, WP_008835398.1, WP_008835249.1, WP_008835933.1, WP_008837810.1, WP_008838459.1, WP_040584512.1, WP_008836608.1, WP_008838821.1, WP_008834291.1, WP_008834648.1, WP_008836811.1, WP_008837093.1, WP_008834597.1, WP_008838890.1, WP_008833665.1, WP_008835795.1, WP_008836059.1, WP_008836926.1, WP_008837095.1, WP_008838554.1, WP_008837090.1, WP_008837092.1, WP_008837089.1, WP_008837088.1, WP_008833883.1, WP_008840369.1, WP_008838833.1, WP_008840597.1, WP_008837094.1

Subsystem: Cell Envelope Biosynthesis